Ubiquinone and other terpenoid-quinone biosynthesis - Nostoc edaphicum
KEGG pathway ned00130
Organism: Nostoc edaphicum (Prokaryotes > Bacteria > Cyanobacteriota > Nostoc)
Genes are placed on KEGG's reference pathway by orthology. The organism may not use every step.
Class: Metabolism > Metabolism of cofactors and vitamins

Tocopherol/tocotorienol biosynthesis, homogentisate + phytyl/geranylgeranyl-PP => tocopherol/tocotorienol (module M00112, complete in this genome)
Step 1: Phytyl diphosphate + Homogentisate => 2-Methyl-6-phytylquinol. Phytyl diphosphate + Homogentisate <=> 2-Methyl-6-phytylquinol + Diphosphate + CO2 (R07500, EC 2.5.1.115). Catalysed by homogentisate phytyltransferase / homogentisate geranylgeranyltransferase: HUN01_03280.
Step 2: 2-Methyl-6-phytylquinol => 2,3-Dimethyl-5-phytylquinol. 2-Methyl-6-phytylquinol + S-Adenosyl-L-methionine <=> 2,3-Dimethyl-5-phytylquinol + S-Adenosyl-L-homocysteine (R07501, EC 2.1.1.295). Catalysed by MPBQ/MSBQ methyltransferase: HUN01_01475, HUN01_02990.
Step 3: 2,3-Dimethyl-5-phytylquinol <=> gamma-Tocopherol (R07502, EC 5.5.1.24). Catalysed by tocopherol cyclase: HUN01_08115.
Step 4: gamma-Tocopherol => alpha-Tocopherol. S-Adenosyl-L-methionine + gamma-Tocopherol <=> S-Adenosyl-L-homocysteine + alpha-Tocopherol (R07236, EC 2.1.1.95). Catalysed by tocopherol O-methyltransferase: HUN01_03345.
Step 5: From the product of step 1: 2-Methyl-6-phytylquinol <=> delta-Tocopherol (R07503, EC 5.5.1.24). Catalysed by tocopherol cyclase: HUN01_08115.
Step 6: delta-Tocopherol => beta-Tocopherol. delta-Tocopherol + S-Adenosyl-L-methionine <=> beta-Tocopherol + S-Adenosyl-L-homocysteine (R07504, EC 2.1.1.95). Catalysed by tocopherol O-methyltransferase: HUN01_03345.
Step 7: From the substrate of step 1: Geranylgeranyl diphosphate + Homogentisate => 6-Geranylgeranyl-2-methylbenzene-1,4-diol. Geranylgeranyl diphosphate + Homogentisate <=> Diphosphate + 6-Geranylgeranyl-2-methylbenzene-1,4-diol + CO2 (R10708, EC 2.5.1.116). Catalysed by homogentisate phytyltransferase / homogentisate geranylgeranyltransferase: HUN01_03280.
Step 8: 6-Geranylgeranyl-2-methylbenzene-1,4-diol => 6-Geranylgeranyl-2,3-dimethylbenzene-1,4-diol. S-Adenosyl-L-methionine + 6-Geranylgeranyl-2-methylbenzene-1,4-diol <=> S-Adenosyl-L-homocysteine + 6-Geranylgeranyl-2,3-dimethylbenzene-1,4-diol (R10710, EC 2.1.1.295). Catalysed by MPBQ/MSBQ methyltransferase: HUN01_01475, HUN01_02990.
Step 9: 6-Geranylgeranyl-2,3-dimethylbenzene-1,4-diol => gamma-Tocotrienol. gamma-Tocotrienol <=> 6-Geranylgeranyl-2,3-dimethylbenzene-1,4-diol (R10624, EC 5.5.1.24). Catalysed by tocopherol cyclase: HUN01_08115.
Step 10: gamma-Tocotrienol => alpha-Tocotrienol. S-Adenosyl-L-methionine + gamma-Tocotrienol <=> S-Adenosyl-L-homocysteine + alpha-Tocotrienol (R10491, EC 2.1.1.95). Catalysed by tocopherol O-methyltransferase: HUN01_03345.
Step 11: From the product of step 7: 6-Geranylgeranyl-2-methylbenzene-1,4-diol => delta-Tocotrienol. delta-Tocotrienol <=> 6-Geranylgeranyl-2-methylbenzene-1,4-diol (R10623, EC 5.5.1.24). Catalysed by tocopherol cyclase: HUN01_08115.
Step 12: delta-Tocotrienol => beta-Tocotrienol. S-Adenosyl-L-methionine + delta-Tocotrienol <=> S-Adenosyl-L-homocysteine + beta-Tocotrienol (R10492, EC 2.1.1.95). Catalysed by tocopherol O-methyltransferase: HUN01_03345.

Phylloquinone biosynthesis, chorismate (+ phytyl-PP) => phylloquinol (module M00932, complete in this genome)
Step 1: Chorismate <=> Isochorismate (R01717, EC 5.4.4.2). Catalysed by menaquinone-specific isochorismate synthase: HUN01_21620.
Step 2: Isochorismate => 2-Succinyl-5-enolpyruvyl-6-hydroxy-3-cyclohexene-1-carboxylate. Isochorismate + 2-Oxoglutarate <=> 2-Succinyl-5-enolpyruvyl-6-hydroxy-3-cyclohexene-1-carboxylate + CO2 (R08165, EC 2.2.1.9). Catalysed by 2-succinyl-5-enolpyruvyl-6-hydroxy-3-cyclohexene-1-carboxylate synthase: menD (HUN01_14325).
Step 3: 2-Succinyl-5-enolpyruvyl-6-hydroxy-3-cyclohexene-1-carboxylate => (1R,6R)-6-Hydroxy-2-succinylcyclohexa-2,4-diene-1-carboxylate. 2-Succinyl-5-enolpyruvyl-6-hydroxy-3-cyclohexene-1-carboxylate <=> (1R,6R)-6-Hydroxy-2-succinylcyclohexa-2,4-diene-1-carboxylate + Pyruvate (R08166, EC 4.2.99.20). Catalysed by 2-succinyl-6-hydroxy-2,4-cyclohexadiene-1-carboxylate synthase: menH (HUN01_27490).
Step 4: (1R,6R)-6-Hydroxy-2-succinylcyclohexa-2,4-diene-1-carboxylate => 2-Succinylbenzoate. 2-Succinylbenzoate + H2O <=> (1R,6R)-6-Hydroxy-2-succinylcyclohexa-2,4-diene-1-carboxylate (R04031, EC 4.2.1.113). Catalysed by o-succinylbenzoate synthase: HUN01_21630.
Step 5: 2-Succinylbenzoate => 2-Succinylbenzoyl-CoA. ATP + 2-Succinylbenzoate + CoA <=> AMP + Diphosphate + 2-Succinylbenzoyl-CoA (R04030, EC 6.2.1.26). Catalysed by o-succinylbenzoate---CoA ligase: HUN01_21635.
Step 6: 2-Succinylbenzoyl-CoA <=> 1,4-Dihydroxy-2-naphthoyl-CoA. 2-Succinylbenzoyl-CoA <=> 1,4-Dihydroxy-2-naphthoyl-CoA + H2O (R07263, EC 4.1.3.36). Catalysed by naphthoate synthase: menB (HUN01_14340).
Step 7: 1,4-Dihydroxy-2-naphthoyl-CoA => 1,4-Dihydroxy-2-naphthoate. 1,4-Dihydroxy-2-naphthoyl-CoA + H2O <=> 1,4-Dihydroxy-2-naphthoate + CoA (R07262, EC 3.1.2.28). Catalysed by 1,4-dihydroxy-2-naphthoyl-CoA hydrolase: HUN01_21640.
Step 8: 1,4-Dihydroxy-2-naphthoate => 2-Carboxy-1,4-naphthoquinone. Reaction R12254. No gene is listed for this step.
Step 9: 2-Carboxy-1,4-naphthoquinone + Phytyl diphosphate => 2-Phytyl-1,4-naphthoquinone. Phytyl diphosphate + 2-Carboxy-1,4-naphthoquinone <=> 2-Phytyl-1,4-naphthoquinone + Diphosphate + CO2 (R12255, EC 2.5.1.130). Catalysed by 2-carboxy-1,4-naphthoquinone phytyltransferase: HUN01_21625.
Step 10: 2-Phytyl-1,4-naphthoquinone => Demethylphylloquinol. 2-Phytyl-1,4-naphthoquinone + NADPH + H+ <=> Demethylphylloquinol + NADP+ (R11061, EC 1.6.5.12). Catalysed by demethylphylloquinone reductase: HUN01_32080.
Step 11: Demethylphylloquinol => Phylloquinol. Demethylphylloquinol + S-Adenosyl-L-methionine <=> Phylloquinol + S-Adenosyl-L-homocysteine (R04994, EC 2.1.1.329). Catalysed by demethylphylloquinol methyltransferase: ubiE (HUN01_23220).

Further reactions
  4-Hydroxybenzoate + all-trans-Polyprenyl diphosphate => 4-Hydroxy-3-polyprenylbenzoate. all-trans-Polyprenyl diphosphate + 4-Hydroxybenzoate <=> 4-Hydroxy-3-polyprenylbenzoate + Diphosphate (R05000, EC 2.5.1.39). Catalysed by 4-hydroxybenzoate polyprenyltransferase: HUN01_33815.
  Chorismate <=> 4-Hydroxybenzoate. 4-Hydroxybenzoate + Pyruvate <=> Chorismate (R01302, EC 4.1.3.40). Catalysed by chorismate lyase: HUN01_17975.
  4-Hydroxy-3-polyprenylbenzoate => 2-Polyprenylphenol. 2-Polyprenylphenol + CO2 <=> 4-Hydroxy-3-polyprenylbenzoate (R04985, EC 4.1.1.98). Catalysed by 4-hydroxy-3-polyprenylbenzoate decarboxylase: HUN01_34150; flavin prenyltransferase: HUN01_31245.
  2-Polyprenyl-6-methoxyphenol => 2-Methoxy-6-all-trans-polyprenyl-1,4-benzoquinol. 2-Polyprenyl-6-methoxyphenol + Oxygen <=> 2-Methoxy-6-all-trans-polyprenyl-1,4-benzoquinol + H2O (R12658, EC 1.14.13.-). Catalysed by 2-octaprenyl-6-methoxyphenol hydroxylase: HUN01_01480, HUN01_05115.
  2-Methyl-6-solanyl-1,4-benzoquinol => Plastoquinol-9. S-Adenosyl-L-methionine + 2-Methyl-6-solanyl-1,4-benzoquinol <=> S-Adenosyl-L-homocysteine + Plastoquinol-9 (R10709, EC 2.1.1.295). Catalysed by MPBQ/MSBQ methyltransferase: HUN01_01475, HUN01_02990.
  Phylloquinone => Phylloquinol. Phylloquinone + NADH + H+ <=> Phylloquinol + NAD+ (R03816, EC 1.6.5.2). Catalysed by NAD(P)H dehydrogenase (quinone): HUN01_01130.
  Menaquinone => Menaquinol. Menaquinone + H+ + NADH <=> Menaquinol + NAD+ (R02964, EC 1.6.5.2). Catalysed by NAD(P)H dehydrogenase (quinone): HUN01_01130.
  3-(4-Hydroxyphenyl)pyruvate => Homogentisate. 3-(4-Hydroxyphenyl)pyruvate + Oxygen <=> Homogentisate + CO2 (R02521, EC 1.13.11.27). Catalysed by 4-hydroxyphenylpyruvate dioxygenase: hppD (HUN01_09945).
  2-Polyprenyl-6-methoxyphenol + Oxygen <=> 2-Polyprenyl-6-methoxy-1,4-benzoquinone + H2O (R08773, EC 1.14.13.-). Catalysed by 2-octaprenyl-6-methoxyphenol hydroxylase: HUN01_01480, HUN01_05115.

Other genes on the map
  HUN01_03115: methyltransferase domain-containing protein

Modules complete in this genome
  Tocopherol/tocotorienol biosynthesis, homogentisate + phytyl/geranylgeranyl-PP => tocopherol/tocotorienol (M00112)
  Phylloquinone biosynthesis, chorismate (+ phytyl-PP) => phylloquinol (M00932)
